AMP biosynthesis via salvage pathway in Smittium simulii

Class: Purine metabolism. Proteins placed by automatic annotation (unreviewed entries).

Sub-pathway: AMP from adenine
Step 1 of 1: adenine phosphoribosyltransferase (EC 2.4.2.7). Genes: BB561_003616 (A0A2T9YKF4)
  AMP + diphosphate = 5-phospho-alpha-D-ribose 1-diphosphate + adenine [RHEA:16609]
